Organism: Cucumis sativus L.
Source: MapMan bin assignment (PLAZA 5.0)

Genes assigned to this bin (2):
- CsaV3_2G010530
- CsaV3_5G005710

MapMan bin: RNA processing > pre-mRNA splicing > U2-type-intron-specific major spliceosome > U1 small nuclear ribonucleoprotein particle (snRNP) > accessory protein activities > pre-mRNA-processing protein (LUC7)
Identifier: 16.2.1.1.5.2
Parent bin: RNA processing > pre-mRNA splicing > U2-type-intron-specific major spliceosome > U1 small nuclear ribonucleoprotein particle (snRNP) > accessory protein activities
